One subsystem of Gut microbiome atlas model msp_0915c, a genome-scale metabolic model of unclassified Candidatus Gastranaerophilales (metagenomic species pangenome msp_0915c): 4 reactions.
The model file names no subsystems; reactions are grouped by the subsystem or pathway that their identifiers have in BiGG, VMH, KEGG or MetaCyc, so a group may be only a fragment of its pathway.

- 4-Hydroxy-2-oxoglutarate -> Pyruvate + Glyoxalate in the cytosol. 4-Hydroxy-2-oxoglutarate glyoxylate-lyase (EC 4.1.3.16, 4.1.1.3, 4.1.2.14), no gene assigned.
- NAD + Glycine + Tetrahydrofolate <-> NADH + CO2 + NH3 + 5-10-Methylenetetrahydrofolate in the cytosol. glycine synthase (EC 2.1.2.10), no gene assigned.
- H2O + 2-Phosphoglycolate -> Phosphate + H+ + Glycolate in the cytosol. 2-Phosphoglycolate phosphohydrolase (EC 3.1.3.18), no gene assigned.
- O2 + Glycolate -> H2O2 + Glyoxalate in the cytosol. (S)-2-Hydroxy-acid:oxygen 2-oxidoreductase (EC 1.1.3.15), no gene assigned.

Subsystem: Glyoxylate and dicarboxylate metabolism